L-proline degradation into L-glutamate in Nocardia arthritidis

Class: Amino-acid degradation. Proteins placed by automatic annotation (unreviewed entries).

Sub-pathway: L-glutamate from L-proline
Step 1 of 2: proline dehydrogenase (EC 1.5.5.2). Genes: F5544_19515 (A0A6G9YEX0)
  L-proline + a quinone = (S)-1-pyrroline-5-carboxylate + a quinol + H(+) [RHEA:23784]
Step 2 of 2: L-glutamate gamma-semialdehyde dehydrogenase (EC 1.2.1.88). Genes: pruA (F5544_19510, A0A6G9YF64), pruA (F5544_37845, A0A6G9YQ20)
  L-glutamate 5-semialdehyde + NAD(+) + H2O = L-glutamate + NADH + 2 H(+) [RHEA:30235]
